# Tryptophan metabolism - Cupriavidus malaysiensis
KEGG pathway cup00380
Organism: Cupriavidus malaysiensis (Prokaryotes > Bacteria > Betaproteobacteria > Cupriavidus)
Derived from the reference map by orthology, which does not show that the pathway is active here.
Only part of this genome's gene assignments is listed here.
Class: Metabolism > Amino acid metabolism

[Tryptophan metabolism, tryptophan => kynurenine => 2-aminomuconate (module M00038, partly present)]
(1) L-Tryptophan => L-Formylkynurenine. L-Tryptophan + Oxygen <=> L-Formylkynurenine (R00678, EC 1.13.11.11). Catalysed by tryptophan 2,3-dioxygenase: BKK80_16635.
(2) L-Formylkynurenine => L-Kynurenine. L-Formylkynurenine + H2O <=> Formate + L-Kynurenine (R01959, EC 3.5.1.9). Catalysed by arylformamidase: BKK80_25115; arylformamidase: BKK80_16625.
(3) L-Kynurenine => 3-Hydroxy-L-kynurenine. Reaction R01960.
(4) 3-Hydroxy-L-kynurenine => 3-Hydroxyanthranilate. 3-Hydroxy-L-kynurenine + H2O <=> 3-Hydroxyanthranilate + L-Alanine (R02668, EC 3.7.1.3). Catalysed by kynureninase: BKK80_16630.
(5) 3-Hydroxyanthranilate => 2-Amino-3-carboxymuconate semialdehyde. 3-Hydroxyanthranilate + Oxygen <=> 2-Amino-3-carboxymuconate semialdehyde (R02665, EC 1.13.11.6). Catalysed by 3-hydroxyanthranilate 3,4-dioxygenase: BKK80_32985.
(6) 2-Amino-3-carboxymuconate semialdehyde => 2-Aminomuconate semialdehyde. 2-Amino-3-carboxymuconate semialdehyde <=> 2-Aminomuconate semialdehyde + CO2 (R04323, EC 4.1.1.45). Catalysed by aminocarboxymuconate-semialdehyde decarboxylase: BKK80_32980.
(7) 2-Aminomuconate semialdehyde => 2-Aminomuconate. 2-Aminomuconate semialdehyde + NAD+ + H2O <=> 2-Aminomuconate + H+ + NADH (R03889, EC 1.2.1.32). Catalysed by aminomuconate-semialdehyde/2-hydroxymuconate-6-semialdehyde dehydrogenase: BKK80_29235, BKK80_33010.

[Further reactions]
  3-Hydroxyanthranilate => Cinnavalininate. 2 3-Hydroxyanthranilate + 4 Oxygen <=> Cinnavalininate + 2 Superoxide + 2 Hydrogen peroxide + 2 H+ (R02670, EC 1.11.1.21). Catalysed by catalase-peroxidase: BKK80_12290, BKK80_12675.
  Indole-3-acetaldehyde => Indole-3-acetate. Indole-3-acetaldehyde + NAD+ + H2O <=> Indole-3-acetate + NADH + H+ (R02678, EC 1.2.1.3). Catalysed by aldehyde dehydrogenase (NAD+): BKK80_06165, BKK80_10510.
  (Indol-3-yl)acetamide => Indole-3-acetate. (Indol-3-yl)acetamide + H2O <=> Indole-3-acetate + Ammonia (R03096, EC 3.5.1.4). Catalysed by amidase: BKK80_03845, BKK80_10520, BKK80_11840, BKK80_19225, BKK80_22890, BKK80_23555, BKK80_24725, BKK80_26870, BKK80_28210, BKK80_33305, BKK80_33500.
  3-Indoleacetonitrile => Indole-3-acetate. 3-Indoleacetonitrile + 2 H2O <=> Indole-3-acetate + Ammonia (R03093, EC 3.5.5.1). Catalysed by nitrilase: BKK80_30560.
  3-Indoleacetonitrile => (Indol-3-yl)acetamide. (Indol-3-yl)acetamide <=> 3-Indoleacetonitrile + H2O (R04020, EC 4.2.1.84). Catalysed by nitrile hydratase subunit alpha: BKK80_23005; nitrile hydratase subunit beta: BKK80_23000.
  L-Formylkynurenine => Formylanthranilate. L-Formylkynurenine + H2O <=> Formylanthranilate + L-Alanine (R03936, EC 3.7.1.3). Catalysed by kynureninase: BKK80_16630.
  Formylanthranilate => Anthranilate. Formylanthranilate + H2O <=> Formate + Anthranilate (R00988, EC 3.5.1.9). Catalysed by arylformamidase: BKK80_25115; arylformamidase: BKK80_16625.
  L-Kynurenine => Anthranilate. L-Kynurenine + H2O <=> Anthranilate + L-Alanine (R00987, EC 3.7.1.3). Catalysed by kynureninase: BKK80_16630.
  2-Oxoadipate => Glutaryl-CoA. 2-Oxoadipate + CoA + NAD+ <=> Glutaryl-CoA + CO2 + NADH + H+ (R01933, EC 1.2.1.-). Catalysed by dihydrolipoyl dehydrogenase: BKK80_13110, BKK80_14555, BKK80_29170, BKK80_31530; 2-oxoglutarate dehydrogenase E2 component (dihydrolipoamide succinyltransferase): BKK80_14560.
  Glutaryl-CoA => Crotonoyl-CoA. Glutaryl-CoA + Electron-transferring flavoprotein <=> Crotonoyl-CoA + Reduced electron-transferring flavoprotein + CO2 (R02488, EC 1.3.8.6). Catalysed by glutaryl-CoA dehydrogenase: BKK80_16645.
  Crotonoyl-CoA => (S)-3-Hydroxybutanoyl-CoA. (S)-3-Hydroxybutanoyl-CoA <=> Crotonoyl-CoA + H2O (R03026, EC 4.2.1.17). Catalysed by enoyl-CoA hydratase: BKK80_18760.
  Acetoacetyl-CoA => Acetyl-CoA. 2 Acetyl-CoA <=> CoA + Acetoacetyl-CoA (R00238, EC 2.3.1.16, 2.3.1.9). Catalysed by acetyl-CoA C-acetyltransferase: BKK80_02570, BKK80_10390, BKK80_11480, BKK80_12820, BKK80_12860, BKK80_23415, BKK80_25525, BKK80_26580, BKK80_29085, BKK80_30200, BKK80_34010.
  2-Aminomuconate => gamma-Oxalocrotonate. 2-Aminomuconate + H2O <=> gamma-Oxalocrotonate + Ammonia (R03887, EC 3.5.99.5). Catalysed by 2-aminomuconate deaminase: BKK80_32990.
  5-Hydroxy-N-formylkynurenine => 5-Hydroxykynurenine. 5-Hydroxy-N-formylkynurenine + H2O <=> 5-Hydroxykynurenine + Formate (R04911, EC 3.5.1.9). Catalysed by arylformamidase: BKK80_25115; arylformamidase: BKK80_16625.
  5-Hydroxyindoleacetaldehyde => 5-Hydroxyindoleacetate. 5-Hydroxyindoleacetaldehyde + NAD+ + H2O <=> 5-Hydroxyindoleacetate + H+ + NADH (R04903, EC 1.2.1.3). Catalysed by aldehyde dehydrogenase (NAD+): BKK80_06165, BKK80_10510.
  Melatonin => 6-Hydroxymelatonin. Melatonin + [Reduced NADPH---hemoprotein reductase] + Oxygen <=> 6-Hydroxymelatonin + [Oxidized NADPH---hemoprotein reductase] + H2O (R03629, EC 1.14.14.1). Catalysed by cytochrome P450 / NADPH-cytochrome P450 reductase: BKK80_00460.
